Phytohormone action > signalling peptides > NCRP (non-cysteine-rich-peptide) category > CEP-peptide activity
Citrus clementina, MapMan bin assignment (PLAZA 5.0)

Identifier: 11.10.1.3
Parent bin: Phytohormone action > signalling peptides > NCRP (non-cysteine-rich-peptide) category
Child terms with annotated genes: Phytohormone action > signalling peptides > NCRP (non-cysteine-rich-peptide) category > CEP-peptide activity > CEP-precursor polypeptide (6); Phytohormone action > signalling peptides > NCRP (non-cysteine-rich-peptide) category > CEP-peptide activity > CEP-peptide receptor (CEPR) (2)

Phytohormone action > signalling peptides > NCRP (non-cysteine-rich-peptide) category > CEP-peptide activity > CEP-precursor polypeptide (6):
Ciclev10027212m.g, Ciclev10027209m.g, LOC18033909, Ciclev10027106m.g, Ciclev10017790m.g, LOC18042392

Phytohormone action > signalling peptides > NCRP (non-cysteine-rich-peptide) category > CEP-peptide activity > CEP-peptide receptor (CEPR) (2):
- LOC18049159 (receptor protein-tyrosine kinase CEPR2)
- LOC18049287 (receptor protein-tyrosine kinase CEPR1)
